One subsystem of 110505.10 (emmamglass/ProbioticsAndWomensHealth), a genome-scale metabolic model of Mycobacterium heckeshornense: 29 reactions and 33 genes.
The model file names no subsystems; reactions are grouped by the subsystem or pathway that their identifiers have in BiGG, VMH, KEGG or MetaCyc, so a group may be only a fragment of its pathway.
Identifiers like mnv:MNVI_43110 are KEGG genes, often of other species, which seem to stand in for this genome's matching genes.

1. 5-Methylthio-5-deoxy-D-ribose-1-phosphate ketol-isomerase, EC 5.3.1.23
   methylthioribose-1-phosphate ⇌ methylthioribulose-1-phosphate  (cytosol)
   Genes: mnv:MNVI_43110

2. 3-Mercaptopyruvate:cyanide sulfurtransferase, EC 2.8.1.2
   Mercaptopyruvate + Sulfite ⇌ Pyruvate + H2S2O3  (cytosol)
   Genes: rop:ROP_30000 or mxe:MYXE_37370 or mxe:MYXE_07440 or mxe:MYXE_24310

3. L-Cystine L-Cysteine-Lyase (Deaminating), EC 4.4.1.1, 4.4.1.8
   L-Cystine + H2O ⇌ Thiocysteine + NH3 + Pyruvate  (cytosol)
   Genes: tta:Theth_1508 or mxe:MYXE_15800

4. O3-Acetyl-L-serine acetate-lyase (adding hydrogen sulfide), EC 2.5.1.47, 2.5.1.48
   H2S2O3 + O-Acetyl-L-serine ⇌ S-sulfocysteine + Acetate + H+  (cytosol)
   Genes: mei:Msip34_0938

5. Serine Acetyltransferase, EC 2.3.1.30
   Acetyl-CoA + L-Serine ⇌ CoA + O-Acetyl-L-serine  (cytosol)
   Genes: cfus:CYFUS_002535 or vei:Veis_4712 or mpl:Mpal_1220

6. Cysteine Synthase, EC 2.5.1.47, 2.5.1.65
   H2S + O-Acetyl-L-serine → Acetate + L-Cysteine  (cytosol)
   Genes: pfla:Pflav_073950 or mnv:MNVI_13760

7. CGT, EC 2.6.1.1, 2.6.1.3
   L-Glutamate + Mercaptopyruvate ⇌ 2-Oxoglutarate + L-Cysteine  (cytosol)
   Genes: thep:DYI95_001560

8. L-Cysteate:2-oxoglutarate aminotransferase, EC 2.6.1.1
   L-Cysteate + 2-Oxoglutarate ⇌ L-Glutamate + 3-Sulfopyruvate  (cytosol)
   Genes: thep:DYI95_001560

9. 3-Sulfino-L-Alanine:2-Oxoglutarate Aminotransferase, EC 2.6.1.1
   3-Sulfinoalanine + 2-Oxoglutarate ⇌ 3-Sulfinopyruvate + L-Glutamate  (cytosol)
   Genes: thep:DYI95_001560

10. (R)-2-hydroxyacid:NAD+ oxidoreductase, EC 1.1.1.272, 1.1.1.337
   (2R)-3-Sulfolactate + NAD ⇌ 3-Sulfopyruvate + NADH + H+  (cytosol)
   Genes: mxe:MYXE_15590

11. Cysteine Dioxygenase, EC 1.13.11.20
   O2 + L-Cysteine ⇌ H+ + 3-Sulfinoalanine  (cytosol)
   Genes: msd:MYSTI_00948

12. L-Cysteine Hydrogen-Sulfide-Lyase (Deaminating; Pyruvate-Forming), EC 4.1.99.1, 4.4.1.1, 4.4.1.28
   H2O + L-Cysteine → NH3 + Pyruvate + H+ + H2S  (cytosol)
   Genes: tta:Theth_1508 or mxe:MYXE_15800

13. O-Acetyl-L-Homoserine Succinate-Lyase (Adding Cysteine), EC 2.5.1.48
   L-Cysteine + O-Acetyl-L-homoserine → Acetate + H+ + Cystathionine  (cytosol)
   Genes: mxe:MYXE_13740

14. O-Succinylhomoserine (Thiol)-Lyase, EC 2.5.1.48, 4.2.99.9
   L-Cysteine + O-Succinyl-L-homoserine → Succinate + H+ + (2R)-2-azaniumyl-4-{[(2R)-2-azaniumyl-2-carboxylatoethyl]sulfanyl}butanoate  (cytosol)
   Genes: mxe:MYXE_13740

15. Beta-cystathionase, EC 4.4.1.8
   H2O + (2R)-2-azaniumyl-4-{[(2R)-2-azaniumyl-2-carboxylatoethyl]sulfanyl}butanoate → NH3 + Pyruvate + Homocysteine  (cytosol)
   Genes: tta:Theth_1508 or mxe:MYXE_15800

16. ADENOSYLHOMOCYSTEINASE-RXN, EC 3.3.1.1
   H2O + S-Adenosyl-homocysteine ⇌ Homocysteine + Adenosine  (cytosol)
   Genes: osp:Odosp_1429 or mxe:MYXE_36950

17. S-Adenosyl-L-methionine:L-homocysteine S-methyltransferase, EC 2.1.1.10
   S-Adenosyl-L-methionine + Homocysteine → S-Adenosyl-homocysteine + L-Methionine + H+  (cytosol)
   Genes: mxe:MYXE_18070

18. DNA (cytosine-5-)-methyltransferase, EC 2.1.1.37
   DNA cytosine + S-Adenosyl-L-methionine ⇌ DNA 5-methylcytosine + S-Adenosyl-homocysteine + H+  (cytosol)
   Genes: ank:AnaeK_3948 or cfc:CFLV_04935

19. S-Adenosyl-L-homocysteine homocysteinylribohydrolase, EC 3.2.2.9
   H2O + S-Adenosyl-homocysteine ⇌ S-Ribosylhomocysteine + Adenine  (cytosol)
   Genes: mxe:MYXE_24300

20. S-Methyl-5'-Thioadenosine:Phosphate S-Methyl-5-Thio-Alpha-D-Ribosyl-Transferase, EC 2.4.2.28
   methylthioribose-1-phosphate + Adenine → 5-Methylthioadenosine + Phosphate  (cytosol)
   Genes: thep:DYI95_005460 or mxe:MYXE_41760 or tmr:Tmar_1098

21. 5'-methylthioadenosine nucleosidase, EC 3.2.2.16, 3.2.2.9
   H2O + 5-Methylthioadenosine ⇌ 5-Methylthio-D-ribose + Adenine  (cytosol)
   Genes: mxe:MYXE_24300

22. Methionine Adenosyltransferase, EC 2.5.1.6
   H2O + ATP + L-Methionine → Phosphate + PPi + S-Adenosyl-L-methionine + H+  (cytosol)
   Genes: mnv:MNVI_36970

23. 5-Methyltetrahydrofolate:L-homocysteine S-methyltransferase, EC 2.1.1.13
   5-Methyltetrahydrofolate + Homocysteine ⇌ L-Methionine + Tetrahydrofolate  (cytosol)
   Genes: mxe:MYXE_23000 or daa:AKL17_2636

24. 5-Methyltetrahydropteroyltriglutamate---Homocysteine S-Methyltransferase, EC 2.1.1.14
   Homocysteine + 5-Methyltetrahydropteroyltri-L-glutamate → L-Methionine + Tetrahydropteroyltri-L-glutamate  (cytosol)
   Genes: mxe:MYXE_14490

25. 5-(Methylthio)-2,3-Dioxopentyl-Phosphate Phosphohydrolase (Isomerizing), EC 3.1.3.77
   2,3-diketo5-methylthio-1-phosphopentane + H2O → Phosphate + 1,2-dihydroxy-3-keto-5-methylthiopentene  (cytosol)
   Genes: mxe:MYXE_23540

26. 1,2-Dihydroxy-5-(Methylthio)Pent-1-En-3-One:Oxygen Oxidoreductase, EC 1.13.11.54
   1,2-dihydroxy-3-keto-5-methylthiopentene + O2 → 4-methylthio 2-oxobutyrate + Formate + 2 H+  (cytosol)
   Genes: mxe:MYXE_23530

27. Homoserine O-Succinyltransferase, EC 2.3.1.46
   Succinyl-CoA + L-Homoserine → O-Succinyl-L-homoserine + CoA  (cytosol)
   Genes: mxe:MYXE_38080

28. METBALT-RXN, EC 2.5.1.48, 4.3.1.-
   H2O + O-Succinyl-L-homoserine → NH3 + Succinate + H+ + 2-Oxobutyrate  (cytosol)
   Genes: mxe:MYXE_13740

29. Acetyl-CoA:L-homoserine O-acetyltransferase, EC 2.3.1.31
   Acetyl-CoA + L-Homoserine → O-Acetyl-L-homoserine + CoA  (cytosol)
   Genes: mxe:MYXE_38080

Genes: mnv:MNVI_43110, ank:AnaeK_3948, cfc:CFLV_04935, pfla:Pflav_073950, mnv:MNVI_13760, osp:Odosp_1429, mxe:MYXE_36950, rop:ROP_30000, mxe:MYXE_37370, mxe:MYXE_07440, mxe:MYXE_24310, mxe:MYXE_23530, cfus:CYFUS_002535, vei:Veis_4712, mpl:Mpal_1220, mxe:MYXE_23540, mxe:MYXE_15590, thep:DYI95_005460, mxe:MYXE_41760, tmr:Tmar_1098, thep:DYI95_001560, mxe:MYXE_18070, mnv:MNVI_36970, mei:Msip34_0938, mxe:MYXE_24300, mxe:MYXE_38080, mxe:MYXE_23000, daa:AKL17_2636, msd:MYSTI_00948, tta:Theth_1508, mxe:MYXE_15800, mxe:MYXE_13740, mxe:MYXE_14490

Subsystem: Cysteine and methionine metabolism